Organism: Homo sapiens

Predicted complexes listed under this subunit:
EEF1AKMT4-ECE2, RCOR2, [this subunit] [hu.MAP3]

Subunit: RCOR3